Organism: Longibacter salinarum. Proteins placed by automatic annotation (unreviewed entries).

Sub-pathway: L-glutamate from L-proline
Step 1 of 2: proline dehydrogenase (EC 1.5.5.2). Genes: CRI94_14820 (A0A2A8CV07)
  L-proline + a quinone = (S)-1-pyrroline-5-carboxylate + a quinol + H(+) [RHEA:23784]
Step 2 of 2: L-glutamate gamma-semialdehyde dehydrogenase (EC 1.2.1.88). Genes: pruA (CRI94_01850, A0A2A8D3D5)
  L-glutamate 5-semialdehyde + NAD(+) + H2O = L-glutamate + NADH + 2 H(+) [RHEA:30235]

Pathway: L-proline degradation into L-glutamate (amino-acid degradation) in Longibacter salinarum.
